Organism: Nicoliella spurrieriana SGEP1 A5, genome GCF_023380205.1 (Bacilli); 6 of 11 orthologous groups of one pathway present.

- IlvB, Acetolactate synthase large subunit (COG0028; EC 2.2.1.6): MOO44_RS00525 (WP_260115968.1, 557 aa), MOO44_RS01665 (WP_260115864.1, 606 aa)
- LeuA, Isopropylmalate synthase (COG0119; EC 2.3.3.13): MOO44_RS03935 (WP_260117120.1, 393 aa)
- LeuC, 3-isopropylmalate dehydratase large subunit (COG0065; EC 4.2.1.33): MOO44_RS03945 (WP_260117122.1, 457 aa)
- LeuD, 3-isopropylmalate dehydratase small subunit (COG0066; EC 4.2.1.33): MOO44_RS03950 (WP_260117123.1, 194 aa)
- IlvE, Branched-chain amino acid aminotransferase (COG0115; EC 2.6.1.42): MOO44_RS01570 (WP_260115845.1, 308 aa)
- AspB, Alanine aminotransferase (COG0436; EC 2.6.1.2): MOO44_RS00260 (WP_260115918.1, 388 aa), MOO44_RS00340 (WP_260115934.1, 389 aa), MOO44_RS01385 (WP_260115808.1, 387 aa), MOO44_RS04910 (WP_260116072.1, 394 aa)
Not found in this genome: IlvA (COG1171), IlvH (COG0440), IlvC (COG0059), IlvD (COG0129), TyrB (COG1448)

Pathway or system: Isoleucine, leucine, valine biosynthesis.
